One subsystem of EMBL GEMs Lacimicrobium alkaliphilum YelD216, a genome-scale metabolic model of Lacimicrobium alkaliphilum YelD216: 58 reactions and 32 genes.
The model file names no subsystems; reactions are grouped by the subsystem or pathway that their identifiers have in BiGG, VMH, KEGG or MetaCyc, so a group may be only a fragment of its pathway.

reaction | equation | compartment | EC | gene rule | PMID
Acyl-CoA dehydrogenase (butanoyl-CoA) | Butanoyl-CoA + FAD <=> Crotonoyl-CoA + FADH2 | cytosol | 1.3.99.3 | WP_062479584.1 or WP_062479952.1 or WP_062482554.1 or WP_062483052.1 | -
3-hydroxyacyl-CoA dehydratase (3-hydroxybutanoyl-CoA) | (S)-3-Hydroxybutanoyl-CoA <=> Crotonoyl-CoA + H2O | cytosol | 4.2.1.55 | WP_062477022.1 or WP_062477947.1 or WP_062480493.1 or WP_062483423.1 | -
Acyl-CoA dehydrogenase (hexanoyl-CoA) | FAD + Hexanoyl-CoA (n-C6:0CoA) <=> FADH2 + Trans-Hex-2-enoyl-CoA | cytosol | 1.3.99.3 | WP_062479584.1 or WP_062479952.1 or WP_062482554.1 or WP_062483052.1 | -
3-hydroxyacyl-CoA dehydratase (3-hydroxyhexanoyl-CoA) | (S)-3-Hydroxyhexanoyl-CoA <=> H2O + Trans-Hex-2-enoyl-CoA | cytosol | 4.2.1.74 | WP_062477022.1 or WP_062477947.1 or WP_062480493.1 or WP_062483423.1 | -
Acyl-CoA dehydrogenase (octanoyl-CoA) | FAD + Octanoyl-CoA (n-C8:0CoA) <=> FADH2 + Trans-Oct-2-enoyl-CoA | cytosol | 1.3.99.3 | WP_062479584.1 or WP_062479952.1 or WP_062482554.1 or WP_062483052.1 | -
3-hydroxyacyl-CoA dehydratase (3-hydroxyoctanoyl-CoA) | (S)-3-Hydroxyoctanoyl-CoA <=> H2O + Trans-Oct-2-enoyl-CoA | cytosol | 4.2.1.74 | WP_062477022.1 or WP_062477947.1 or WP_062480493.1 or WP_062483423.1 | -
Acyl-CoA dehydrogenase (dodecanoyl-CoA) | Dodecanoyl-CoA (n-C12:0CoA) + FAD => Trans-Dodec-2-enoyl-CoA + FADH2 | cytosol | 1.3.99.3 | WP_062479584.1 or WP_062479952.1 or WP_062482554.1 or WP_062483052.1 | -
3-hydroxyacyl-CoA dehydratase (3-hydroxydodecanoyl-CoA) | (S)-3-Hydroxydodecanoyl-CoA <=> Trans-Dodec-2-enoyl-CoA + H2O | cytosol | 4.2.1.74 | WP_062477022.1 or WP_062477947.1 or WP_062480493.1 or WP_062483423.1 | -
Acyl-CoA dehydrogenase (tetradecanoyl-CoA) | FAD + Tetradecanoyl-CoA (n-C14:0CoA) <=> FADH2 + Trans-Tetradec-2-enoyl-CoA | cytosol | 1.3.99.3 | WP_062479584.1 or WP_062479952.1 or WP_062482554.1 or WP_062483052.1 | -
3-cis-2-trans-enoyl-CoA isomerase | Tetradecenoyl-CoA (n-C14:1CoA) <=> Trans-Tetradec-2-enoyl-CoA | cytosol | 5.3.3.8 | WP_062477022.1 or WP_062480493.1 or WP_062483423.1 or WP_062484244.1 | -
3-hydroxyacyl-CoA dehydratase (3-hydroxytetradecanoyl-CoA) | (S)-3-Hydroxytetradecanoyl-CoA <=> H2O + Trans-Tetradec-2-enoyl-CoA | cytosol | 4.2.1.74 | WP_062477022.1 or WP_062477947.1 or WP_062480493.1 or WP_062483423.1 | -
Acyl-CoA dehydrogenase (octadecanoyl-CoA) | FAD + Stearoyl-CoA (n-C18:0CoA) <=> FADH2 + Trans-Octadec-2-enoyl-CoA | cytosol | - | WP_062479584.1 or WP_062479952.1 or WP_062482554.1 or WP_062483052.1 | -
3-cis-2-trans-enoyl-CoA isomerase | Octadecenoyl-CoA (n-C18:1CoA) <=> Trans-Octadec-2-enoyl-CoA | cytosol | 5.3.3.8 | WP_062477022.1 or WP_062480493.1 or WP_062483423.1 or WP_062484244.1 | -
3-hydroxyacyl-CoA dehydratase (3-hydroxyoctadecanoyl-CoA) | (S)-3-Hydroxyoctadecanoyl-CoA <=> H2O + Trans-Octadec-2-enoyl-CoA | cytosol | 4.2.1.134 | WP_062477022.1 or WP_062477947.1 or WP_062480493.1 or WP_062483423.1 | -
3-cis-2-trans-enoyl-CoA isomerase | Hexadecenoyl-CoA (n-C16:1CoA) <=> Trans-Hexadec-2-enoyl-CoA | cytosol | 5.3.3.8 | WP_062477022.1 or WP_062480493.1 or WP_062483423.1 or WP_062484244.1 | -
Acyl-CoA dehydrogenase (hexadecanoyl-CoA) | FAD + Palmitoyl-CoA (n-C16:0CoA) <=> FADH2 + Trans-Hexadec-2-enoyl-CoA | cytosol | 1.3.99.3 | WP_062479584.1 or WP_062479952.1 or WP_062482554.1 or WP_062483052.1 | -
3-hydroxyacyl-CoA dehydratase (3-hydroxyhexadecanoyl-CoA) | (S)-3-Hydroxyhexadecanoyl-CoA <=> H2O + Trans-Hexadec-2-enoyl-CoA | cytosol | 4.2.1.74 | WP_062477022.1 or WP_062477947.1 or WP_062480493.1 or WP_062483423.1 | -
Acetyl-CoA C-acetyltransferase | 2 Acetyl-CoA <=> Acetoacetyl-CoA + CoA | cytosol | 2.3.1.9 | WP_062477946.1 or WP_062483072.1 or WP_062483081.1 or WP_062483421.1 | -
3-hydroxyacyl-CoA dehydrogenase (acetoacetyl-CoA) | Acetoacetyl-CoA + H+ + NADH <=> (S)-3-Hydroxybutanoyl-CoA + NAD+ | cytosol | 1.1.1.35 | WP_062477947.1 or WP_062483423.1 | -
3-hydroxyacyl-CoA dehydrogenase (acetoacetyl-CoA) | (S)-3-Hydroxybutanoyl-CoA + NAD+ => Acetoacetyl-CoA + H+ + NADH | cytosol | 1.1.1.35 | WP_062477947.1 or WP_062483423.1 or WP_062484244.1 | -
3-ketoacyl-CoA thiolase | Acetoacetyl-CoA + CoA => 2 Acetyl-CoA | cytosol | 2.3.1.9 | WP_062477946.1 or WP_062479292.1 or WP_062483421.1 | -
Acetyl-CoA C-acyltransferase (butanoyl-CoA) (r) | Acetyl-CoA + Butanoyl-CoA <=> 3-Oxohexanoyl-CoA + CoA | cytosol | 2.3.1.9 | WP_062477946.1 or WP_062483072.1 or WP_062483421.1 | -
3-hydroxyacyl-CoA dehydrogenase (3-oxohexanoyl-CoA) | 3-Oxohexanoyl-CoA + H+ + NADH <=> (S)-3-Hydroxyhexanoyl-CoA + NAD+ | cytosol | 1.1.1.35 | WP_062477947.1 or WP_062483423.1 | -
3-hydroxyacyl-CoA dehydrogenase (3-oxohexanoyl-CoA) | (S)-3-Hydroxyhexanoyl-CoA + NAD+ => 3-Oxohexanoyl-CoA + H+ + NADH | cytosol | 1.1.1.35 | WP_062477947.1 or WP_062483423.1 or WP_062484244.1 | -
Acetyl-CoA C-acyltransferase (hexanoyl-CoA) (r) | Acetyl-CoA + Hexanoyl-CoA (n-C6:0CoA) <=> 3-Oxooctanoyl-CoA + CoA | cytosol | 2.3.1.9 | WP_062477946.1 or WP_062483072.1 or WP_062483421.1 | -
3-hydroxyacyl-CoA dehydrogenase (3-oxooctanoyl-CoA) | 3-Oxooctanoyl-CoA + H+ + NADH <=> (S)-3-Hydroxyoctanoyl-CoA + NAD+ | cytosol | 1.1.1.35 | WP_062477947.1 or WP_062483423.1 | -
3-hydroxyacyl-CoA dehydrogenase (3-oxooctanoyl-CoA) | (S)-3-Hydroxyoctanoyl-CoA + NAD+ => 3-Oxooctanoyl-CoA + H+ + NADH | cytosol | 1.1.1.35 | WP_062477947.1 or WP_062483423.1 or WP_062484244.1 | -
Acetyl-CoA C-acyltransferase (octanoyl-CoA) (r) | Acetyl-CoA + Octanoyl-CoA (n-C8:0CoA) <=> 3-Oxodecanoyl-CoA + CoA | cytosol | 2.3.1.9 | WP_062477946.1 or WP_062483072.1 or WP_062483421.1 | -
3-hydroxyacyl-CoA dehydrogenase (3-oxodecanoyl-CoA) | 3-Oxodecanoyl-CoA + H+ + NADH <=> (S)-3-Hydroxydecanoyl-CoA + NAD+ | cytosol | 1.1.1.35 | WP_062477947.1 or WP_062483423.1 | -
3-hydroxyacyl-CoA dehydratase (3-hydroxydecanoyl-CoA) | (S)-3-Hydroxydecanoyl-CoA <=> Trans-Dec-2-enoyl-CoA + H2O | cytosol | 4.2.1.74 | WP_062477022.1 or WP_062477947.1 or WP_062480493.1 or WP_062483423.1 | -
Acyl-CoA dehydrogenase (decanoyl-CoA) | Decanoyl-CoA (n-C10:0CoA) + FAD <=> Trans-Dec-2-enoyl-CoA + FADH2 | cytosol | 1.3.99.3 | WP_062479584.1 or WP_062479952.1 or WP_062482554.1 or WP_062483052.1 | -
3-hydroxyacyl-CoA dehydrogenase (3-oxodecanoyl-CoA) | (S)-3-Hydroxydecanoyl-CoA + NAD+ => 3-Oxodecanoyl-CoA + H+ + NADH | cytosol | 1.1.1.35 | WP_062477947.1 or WP_062483423.1 or WP_062484244.1 | -
Acetyl-CoA C-acyltransferase (dodecanoyl-CoA) (r) | Acetyl-CoA + Dodecanoyl-CoA (n-C12:0CoA) <=> 3-Oxotetradecanoyl-CoA + CoA | cytosol | 2.3.1.9 | WP_062477946.1 or WP_062483072.1 or WP_062483421.1 | -
3-hydroxyacyl-CoA dehydrogenase (3-oxotetradecanoyl-CoA) | 3-Oxotetradecanoyl-CoA + H+ + NADH <=> (S)-3-Hydroxytetradecanoyl-CoA + NAD+ | cytosol | 1.1.1.35 | WP_062477947.1 or WP_062483423.1 | -
3-hydroxyacyl-CoA dehydrogenase (3-oxotetradecanoyl-CoA) | (S)-3-Hydroxytetradecanoyl-CoA + NAD+ => 3-Oxotetradecanoyl-CoA + H+ + NADH | cytosol | 1.1.1.35 | WP_062477947.1 or WP_062483423.1 or WP_062484244.1 | -
Acetyl-CoA C-acyltransferase (tetradecanoyl-CoA) (r) | Acetyl-CoA + Tetradecanoyl-CoA (n-C14:0CoA) <=> 3-Oxohexadecanoyl-CoA + CoA | cytosol | 2.3.1.9 | WP_062477946.1 or WP_062483072.1 or WP_062483421.1 | -
3-hydroxyacyl-CoA dehydrogenase (3-oxohexadecanoyl-CoA) | 3-Oxohexadecanoyl-CoA + H+ + NADH <=> (S)-3-Hydroxyhexadecanoyl-CoA + NAD+ | cytosol | 1.1.1.35 | WP_062477947.1 or WP_062483423.1 | -
3-hydroxyacyl-CoA dehydrogenase (3-oxohexadecanoyl-CoA) | (S)-3-Hydroxyhexadecanoyl-CoA + NAD+ => 3-Oxohexadecanoyl-CoA + H+ + NADH | cytosol | 1.1.1.35 | WP_062477947.1 or WP_062483423.1 or WP_062484244.1 | -
Acetyl-CoA acyltransferase (hexadecanoyl-CoA), (r) | 3-Oxooctadecanoyl-CoA + CoA <=> Acetyl-CoA + Palmitoyl-CoA (n-C16:0CoA) | cytosol | - | WP_062477946.1 or WP_062483072.1 or WP_062483421.1 | -
Acetyl-CoA carboxylase | Acetyl-CoA + ATP + Bicarbonate => ADP + H+ + Malonyl-CoA + Phosphate | cytosol | 6.4.1.2 | WP_062477387.1 and WP_062477549.1 and WP_062482942.1 and WP_062482945.1 | -
Malonyl-CoA-ACP transacylase | Acyl carrier protein + Malonyl-CoA <=> CoA + Malonyl-[acyl-carrier protein] | cytosol | 2.3.1.86 | WP_062479408.1 or WP_062483204.1 or (WP_062479408.1 and WP_062479413.1) | -
Fatty acid biosynthesis (n-C16:1) | Acetoacetyl-ACP + 19 H+ + 6 Malonyl-[acyl-carrier protein] + 13 NADPH => 6 Acyl carrier protein + 6 CO2 + 7 H2O + Cis-hexadec-9-enoyl-[acyl-carrier protein] (n-C16:1) + 13 NADP+ | cytosol | - | - | -
Acetyl-CoA ACP transacylase | Acyl carrier protein + Acetyl-CoA <=> Acetyl-ACP + CoA | cytosol | 2.3.1.86 | WP_062477376.1 or WP_062479404.1 or WP_062481587.1 or (WP_062479404.1 and WP_062479413.1) | -
Beta-ketoacyl-ACP synthase | Acetyl-ACP + H+ + Malonyl-[acyl-carrier protein] => Acyl carrier protein + Acetoacetyl-ACP + CO2 | cytosol | 2.3.1.86 | WP_062477376.1 or WP_062479416.1 or WP_062481587.1 | -
Phosphatidic acid synthase (Ecoli) | Glycerol 3-phosphate + 0.14 Cis-hexadec-9-enoyl-[acyl-carrier protein] (n-C16:1) + 0.04 Myristoyl-ACP (n-C14:0ACP) + Cis-octadec-11-enoyl-[acyl-carrier protein] (n-C18:1) + 0.72 Palmitoyl-ACP (n-C16:0ACP) + 0.1 Cis-tetradec-7-enoyl-[acyl-carrier protein] (n-C14:1) => 2 Acyl carrier protein + 0.02 Phosphatidate (E.coli) | cytosol | - | WP_062475457.1 and WP_062484408.1 | -
CDP-Diacylglycerol synthetase (Ecoli) | CTP + H+ + 0.02 Phosphatidate (E.coli) <=> Diphosphate + 0.02 CDPdiacylglycerol (E coli) | cytosol | - | WP_062477522.1 | -
Phosphatidylglycerol synthase (Ecoli) | Glycerol 3-phosphate + 0.02 CDPdiacylglycerol (E coli) <=> CMP + H+ + 0.02 Phosphatidylglycerophosphate (Ecoli) | cytosol | - | WP_062478914.1 | -
Phosphatidylglycerol phosphate phosphatase (Ecoli) | H2O + 0.02 Phosphatidylglycerophosphate (Ecoli) => Phosphate + 0.02 Phosphatidylglycerol (Ecoli) | cytosol | 3.1.3.27 | WP_062481218.1 | -
Phosphatidylserine syntase (Ecoli) | L-Serine + 0.02 CDPdiacylglycerol (E coli) <=> CMP + H+ + 0.02 Phosphatidylserine (Ecoli) | cytosol | - | - | -
Phosphatidylserine decarboxylase (Ecoli) | H+ + 0.02 Phosphatidylserine (Ecoli) => CO2 + 0.02 Phosphatidylethanolamine (ecoli) | cytosol | 4.1.1.65 | WP_062483314.1 | -
Beta-ketoacyl-ACP synthase (2) | Acetyl-CoA + H+ + Malonyl-[acyl-carrier protein] => Acetoacetyl-ACP + CO2 + CoA | cytosol | 2.3.1.180 | WP_062479404.1 or WP_062481587.1 | -
3-hydroxy-myristoyl-ACP synthesis | Dodecanoyl-ACP (n-C12:0ACP) + 2 H+ + Malonyl-[acyl-carrier protein] + NADPH => (R)-3-Hydroxytetradecanoyl-[acyl-carrier protein] + Acyl carrier protein + CO2 + NADP+ | cytosol | - | (WP_062477376.1 and WP_062479411.1) or (WP_062479411.1 and WP_062479416.1) | -
Malonyl-ACP decarboxylase | H+ + Malonyl-[acyl-carrier protein] => Acetyl-ACP + CO2 | cytosol | 4.1.1.87 | WP_062477376.1 or WP_062481587.1 | -
Acetyl-CoA C-acyltransferase (decanoyl-CoA) (r) | 3-Oxododecanoyl-CoA + CoA => Acetyl-CoA + Decanoyl-CoA (n-C10:0CoA) | cytosol | 2.3.1.9 | WP_062477946.1 or WP_062483072.1 or WP_062483421.1 | -
3-hydroxyacyl-CoA dehydrogenase (3-oxododecanoyl-CoA) | 3-Oxododecanoyl-CoA + H+ + NADH <=> (S)-3-Hydroxydodecanoyl-CoA + NAD+ | cytosol | 1.1.1.35 | WP_062477947.1 or WP_062483423.1 | -
3-hydroxyacyl-CoA dehydrogenase (3-oxododecanoyl-CoA) | (S)-3-Hydroxydodecanoyl-CoA + NAD+ => 3-Oxododecanoyl-CoA + H+ + NADH | cytosol | 1.1.1.35 | WP_062477947.1 or WP_062483423.1 or WP_062484244.1 | -
3-hydroxyacyl-CoA dehydrogenase (3-oxooctadecanoyl-CoA), peroxisomal | 3-Oxooctadecanoyl-CoA + H+ + NADH <=> (S)-3-Hydroxyoctadecanoyl-CoA + NAD+ | cytosol | 1.1.1.35 | WP_062477947.1 or WP_062483423.1 | -
3-hydroxyacyl-CoA dehydrogenase (3-oxooctadecanoyl-CoA) | (S)-3-Hydroxyoctadecanoyl-CoA + NAD+ => 3-Oxooctadecanoyl-CoA + H+ + NADH | cytosol | 1.1.1.35 | WP_062477947.1 or WP_062483423.1 or WP_062484244.1 | -

Genes: WP_062477946.1, WP_062483072.1, WP_062483081.1, WP_062483421.1, WP_062477387.1, WP_062477549.1, WP_062482942.1, WP_062482945.1, WP_062479584.1, WP_062479952.1, WP_062482554.1, WP_062483052.1, WP_062477376.1, WP_062479404.1, WP_062481587.1, WP_062479413.1, WP_062477022.1, WP_062480493.1, WP_062483423.1, WP_062484244.1, WP_062477522.1, WP_062477947.1, WP_062479416.1, WP_062479411.1, WP_062479292.1, WP_062479408.1, WP_062483204.1, WP_062475457.1, WP_062484408.1, WP_062481218.1, WP_062478914.1, WP_062483314.1

Subsystem: Membrane Lipid Metabolism